Organism: Cenchrus purpureus
Source: MapMan bin assignment (PLAZA 5.0)

Genes assigned to this bin (8):
GWHGAORA063709, GWHGAORA020785, GWHGAORA011728, GWHGAORA018504, GWHGAORA043507, GWHGAORA033591, GWHGAORA051201, GWHGAORA019425

MapMan bin: Protein modification > phosphorylation > TKL protein kinase superfamily > protein kinase (LRR-IX)
Identifier: 18.4.1.9
Parent bin: Protein modification > phosphorylation > TKL protein kinase superfamily
